# Biosynthesis of various plant secondary metabolites - Lodderomyces elongisporus
KEGG pathway lel00999
Organism: Lodderomyces elongisporus (Eukaryotes > Fungi > Ascomycetes > Pichiomycetes)
The steps and any description are KEGG's general ones. This genome's genes are matched to them by orthology.
Class: Metabolism > Biosynthesis of other secondary metabolites

Reactions:
* L-Methionine => S-Adenosyl-L-methionine. Orthophosphate + Diphosphate + S-Adenosyl-L-methionine <=> ATP + L-Methionine + H2O (R00177, EC 2.5.1.6). Catalysed by S-adenosylmethionine synthetase: SAM1 (PVL30_000864).
* 3-Dehydroshikimate => 3,5-Dehydroshikimate. 3-Dehydroshikimate + NADP+ <=> 3,5-Dehydroshikimate + NADPH + H+ (R12885, EC 1.1.1.25). Catalysed by pentafunctional AROM polypeptide: ARO1 (PVL30_003884).
